Thiamine diphosphate biosynthesis in Bizionia saleffrena

Class: Cofactor biosynthesis. Proteins placed by automatic annotation (unreviewed entries).

Sub-pathway: thiamine phosphate from 4-amino-2-methyl-5-diphosphomethylpyrimidine and 4-methyl-5-(2-phosphoethyl)-thiazole
Step 1 of 1: thiamine phosphate synthase (EC 2.5.1.3). Genes: thiE (ES676_02010, A0A8H2QFE2)
  2-[(2R,5Z)-2-carboxy-4-methylthiazol-5(2H)-ylidene]ethyl phosphate + 4-amino-2-methyl-5-(diphosphooxymethyl)pyrimidine + 2 H(+) = thiamine phosphate + CO2 + diphosphate [RHEA:47844]
  2-(2-carboxy-4-methylthiazol-5-yl)ethyl phosphate + 4-amino-2-methyl-5-(diphosphooxymethyl)pyrimidine + 2 H(+) = thiamine phosphate + CO2 + diphosphate [RHEA:47848]
  4-methyl-5-(2-phosphooxyethyl)-thiazole + 4-amino-2-methyl-5-(diphosphooxymethyl)pyrimidine + H(+) = thiamine phosphate + diphosphate [RHEA:22328]

Sub-pathway: thiamine diphosphate from thiamine phosphate
Step 1 of 1: thiamine-phosphate kinase (EC 2.7.4.16). Genes: thiL (ES676_12190, A0A8H2LB01)
  thiamine phosphate + ATP = thiamine diphosphate + ADP [RHEA:15913]

Not placed at a step:
Member: phosphomethylpyrimidine synthase (EC 4.1.99.17). Genes: thiC (ES676_01995, A0A8H2LGK6)
  5-amino-1-(5-phospho-beta-D-ribosyl)imidazole + S-adenosyl-L-methionine = 4-amino-2-methyl-5-(phosphooxymethyl)pyrimidine + CO + 5'-deoxyadenosine + formate + L-methionine + 3 H(+) [RHEA:24840]
Member: thiazole synthase (EC 2.8.1.10). Genes: thiG (ES676_02015, A0A8H2QKA0)
  [ThiS sulfur-carrier protein]-C-terminal-Gly-aminoethanethioate + 2-iminoacetate + 1-deoxy-D-xylulose 5-phosphate = [ThiS sulfur-carrier protein]-C-terminal Gly-Gly + 2-[(2R,5Z)-2-carboxy-4-methylthiazol-5(2H)-ylidene]ethyl phosphate + 2 H2O + H(+) [RHEA:26297]
